Methionine biosynthesis in Halodesulfurarchaeum formicicum HTSR1

Genome GCF_001767315.1 (Euryarchaeota); 6 of 10 orthologous groups present.

- ThrA, Homoserine dehydrogenase (COG0460; EC 1.1.1.3): HTSR_RS07645 (WP_070365406.1, 325 aa)
- MET2, Homoserine O-acetyltransferase (COG2021; EC 2.3.1.31): HTSR_RS10105 (WP_070365860.1, 390 aa)
- MET17, O-acetylhomoserine sulfhydrylase (COG2873; EC 2.5.1.49): HTSR_RS08255 (WP_070365519.1, 430 aa)
- MetE, Methionine synthase II (cobalamin-independent) (COG0620; EC 2.1.1.14): HTSR_RS08845 (WP_070365625.1, 351 aa)
- MetH2, Methionine synthase I, cobalamin-binding domain (COG1410; EC 2.1.1.13): HTSR_RS08375 (WP_070365957.1, 282 aa)
- MetK2, Archaeal S-adenosylmethionine synthetase (COG1812; EC 2.5.1.6): HTSR_RS02975 (WP_070364545.1, 401 aa)
Not found in this genome: MetA (COG1897), MetC (COG0626), MetH1 (COG0646), MetK (COG0192)
